7,8-dihydroneopterin triphosphate biosynthesis in Anaerobutyricum hallii

Class: Cofactor biosynthesis. Proteins placed by automatic annotation (unreviewed entries).

Sub-pathway: 7,8-dihydroneopterin triphosphate from GTP
Step 1 of 1: GTP cyclohydrolase I (EC 3.5.4.16). Genes: folE (DW833_09105, A0A174IXG8), folE (EHLA_0255, A0A285PT76)
  GTP + H2O = 7,8-dihydroneopterin 3'-triphosphate + formate + H(+) [RHEA:17473]
